Starch and sucrose metabolism - Methanohalophilus halophilus
KEGG pathway mhaz00500
Organism: Methanohalophilus halophilus (Prokaryotes > Archaea > Methanobacteriota > Methanohalophilus)
Derived from the reference map by orthology, which does not show that the pathway is active here.
Class: Metabolism > Carbohydrate metabolism

## Reactions
D-Glucose 1-phosphate => UDP-glucose. UTP + D-Glucose 1-phosphate <=> Diphosphate + UDP-glucose (R00289, EC 2.7.7.9). Catalysed by UTP--glucose-1-phosphate uridylyltransferase: BHR79_02855.
D-Glucose 1-phosphate <=> D-Glucose 6-phosphate (R08639, EC 5.4.2.2). Catalysed by phosphomannomutase / phosphoglucomutase: BHR79_01995.
D-Glucose 6-phosphate <=> D-Fructose 6-phosphate (R00771, EC 5.3.1.9). Catalysed by glucose-6-phosphate isomerase, archaeal: BHR79_04635.
Starch <=> Dextrin + Maltose (R02112, EC 3.2.1.1). Catalysed by alpha-amylase: BHR79_09735; alpha-amylase: BHR79_09740.
Maltodextrin => Maltose. Maltodextrin + H2O <=> Maltose (R11262, EC 3.2.1.1). Catalysed by alpha-amylase: BHR79_09735; alpha-amylase: BHR79_09740.
